# Cadherin signaling - Montipora foliosa
KEGG pathway mfoo04519
Organism: Montipora foliosa (Eukaryotes > Animals > other Eumetazoa > Cnidarians)
The steps and any description are KEGG's general ones. This genome's genes are matched to them by orthology.
Only part of this genome's gene assignments is listed here.

[Interactions and regulation (reference wiring, genes placed by orthology)]
- The complex of 138013344 [ABI2] + 138002957 [NCKAP1] + 138000611 [CYFIP] activates 137993177 [ARPC5] group (137993177 [ARPC5], 138009800 [ARPC4], 137977461 [ARPC3], 137970378 [ARPC1A_B], 137985574 [ACTR3], 137980453 [ACTR2], 137967338 [ARPC2]).
- 137993177 [ARPC5] group activates 138010871 [ACTB_G1].
- 138000003 [WNT16] group (138000003 [WNT16], 137994846 [WNT4], 137985163 [WNT1], 138000995 [WNT2], 138000770 [WNT5], 137984344 [WNT6], 137984343 [WNT10]) activates the complex of 137969353 [LRP5_6] + 137997002 [FZD9_10] group (137997002 [FZD9_10], 137984255 [FZD5_8], 137984727 [FZD1_7], 137997000 [FZD4]).
- The complex of 137969353 [LRP5_6] + 137997002 [FZD9_10] group activates 137996189 [DVL].
- 137996189 [DVL] inhibits the complex of 137982067 [GSK3B] + 137970474 [AXIN2].
- 137973071 [CDH23] dissociates from 138005513 [CTNND2] and 137996705 [CTNNB1].
- 138005513 [CTNND2] activates 137986705 [VAV].
- 137986705 [VAV] activates 137997749 [CDC42] and 137972146 [RAC1].
- 137996705 [CTNNB1] indirectly activates 137996705 [CTNNB1].
- 137996705 [CTNNB1] dissociates from 138006350 [CTNNA].
- 137996705 [CTNNB1] activates the complex of 138003872 [TCF7] + 137999524 [EP300].
- 138006350 [CTNNA] inhibits 138000002 [IKBKA].
- 137974668 [ROCK2] indirectly activates 138000002 [IKBKA].
- 137982067 [GSK3B] inhibits 137996705 [CTNNB1] by phosphorylation.
- 137970474 [AXIN2] activates 137982067 [GSK3B].
- 137973071 [CDH23] binds 137996705 [CTNNB1] and 138005513 [CTNND2].
- 137973071 [CDH23] activates 137983705 [FGFR1].
- 137996705 [CTNNB1] binds 138006350 [CTNNA].
- 138006350 [CTNNA] binds 138010871 [ACTB_G1] and 137997045 [AF6]/138000089 [VCL]/137981208 [ACTN1_4].
- 138006350 [CTNNA] activates the complex of 138000619 [WWC1] + 137977609 [NF2].
- 137997045 [AF6]/138000089 [VCL]/137981208 [ACTN1_4] binds 138010871 [ACTB_G1].
- 138000619 [WWC1] activates 137997100 [LATS1_2].
- 137997100 [LATS1_2] inhibits 137982665 [YAP1] by phosphorylation.
- 137977609 [NF2] activates 137978388 [SAV1].
- 137978388 [SAV1] activates 137997100 [LATS1_2] by phosphorylation.
- 138000305 [PCDHD1] inhibits 137970419 [PPP1C] group (137970419 [PPP1C], 137975451 [PPP1C], 137975486 [PPP1C], 137978469 [PPP1C], 137980070 [PPP1C]) and 137996705 [CTNNB1].
- 137992159 [MAP2K1] activates 137975135 [ERK] by phosphorylation.
- The complex of 138013344 [ABI2] + 138002957 [NCKAP1] + 138000611 [CYFIP] activates 137993177 [ARPC5] group.
- 138010871 [ACTB_G1] indirectly activates 137973938 [GABRR] group (137973938 [GABRR], 137970908 [GABRA], 137971248 [GABRA], 137989321 [GABRA], 138011792 [GABRA], 138011794 [GABRA], 137997624 [GABRB], 137999200 [GABRB], 138004972 [GABRB], 138006147 [GABRB], 138006480 [GABRB], 138008045 [GABRB], 138008046 [GABRB], 138008053 [GABRB], 138011779 [GABRB], 138013419 [GABRB], 137970267 [GABRG], 137970907 [GABRG], 137971515 [GABRG], 137969882 [GABRQ]).
- 137973071 [CDH23] binds 137971950 [USH1C]/137970032 [USH1G].
- 137971950 [USH1C]/137970032 [USH1G] binds 137983804 [MYO7A].
- 138000003 [WNT16] group activates the complex of 137969353 [LRP5_6] + 137997002 [FZD9_10] group.
- The complex of 137969353 [LRP5_6] + 137997002 [FZD9_10] group indirectly activates 137996705 [CTNNB1].
- 137996705 [CTNNB1] activates the complex of 138003872 [TCF7] + 137999524 [EP300].
- 138000220 [FAT4] binds the complex of 137973138 [MPDZ] + 137978735 [MPP5] and 137997280 [RERE].
- 138011293 [CELSR2] binds the complex of 138011293 [CELSR2] + 137982145 [VANGL].
- 138000378 [FAT1_3] binds 137997280 [RERE], 138013344 [ABI2]/138002957 [NCKAP1]/138000611 [CYFIP] and 137978692 [ENAH].
- 137982145 [VANGL] activates 137999852 [PRICKLE].
- 138000770 [WNT5] activates the complex of 138011293 [CELSR2] + 137997002 [FZD9_10] group.
- The complex of 138011293 [CELSR2] + 137997002 [FZD9_10] group activates 137996189 [DVL].
- 137996189 [DVL] activates 137980199 [DAAM].
- 137996189 [DVL] indirectly activates 137972146 [RAC1].

[Genes]
- 138000995: protein Wnt-2-like [K00182]
- 137994846: protein Wnt-4-like [K00408]
- 138000770: wingless-type MMTV integration site family, member 5 [K00444]
- 137984344: wingless-type MMTV integration site family, member 6 [K00445]
- 137984343: wingless-type MMTV integration site family, member 10 [K01357]
- 138000003: wingless-type MMTV integration site family, member 16 [K01558]
- 137996705: catenin beta 1 [K02105]
- 137996189: segment polarity protein dishevelled [K02353]
- 137997000: frizzled 4 [K02354]
- 137984255: frizzled 5/8 [K02375]
- 137984727: frizzled 1/7 [K02432]
- 138002686: nuclear factor NF-kappa-B p105 subunit [K02580]
- 138003872: transcription factor 7 [K02620]
- 138001525: GTPase HRas [K02833]
- 137997002: frizzled 9/10 [K02842]
- 137969353: low-density lipoprotein receptor-related protein 6-like isoform X1 [K03068]
- 137982067: glycogen synthase kinase 3 beta [K03083; EC 2.7.11.26]
- 137985163: wingless-type MMTV integration site family, member 1 [K03209]
- 137983705: fibroblast growth factor receptor 1-like isoform X1 [K04362; EC 2.7.10.1]
- 137992159: mitogen-activated protein kinase kinase 1 [K04368; EC 2.7.12.2]
- 137975135: mitogen-activated protein kinase 1/3 [K04371; EC 2.7.11.24]
- 137970474: axin 2 [K04385]
- 137972146: Ras-related C3 botulinum toxin substrate 1 [K04392]
- 137997749: cell division control protein 42 homolog [K04393]
- 138011869: p38 MAP kinase [K04441; EC 2.7.11.24]
- 138000002: inhibitor of nuclear factor kappa-B kinase subunit alpha [K04467; EC 2.7.11.10]
- 137999524: E1A/CREB-binding protein [K04498; EC 2.3.1.48]
- 137982145: vang-like [K04510]
- 137999852: prickle [K04511]
- 137980199: dishevelled associated activator of morphogenesis [K04512]
- 137979610: presenilin 2 [K04522; EC 3.4.23.-]
- 138011293: cadherin EGF LAG seven-pass G-type receptor 2 [K04601]
- 137982153: RYK receptor-like tyrosine kinase [K05128; EC 2.7.10.1]
- 137970908: gamma-aminobutyric acid receptor subunit alpha-6-like [K05175]
- 137971248: gamma-aminobutyric acid receptor subunit alpha-6-like [K05175]
- 137989321: gamma-aminobutyric acid receptor subunit beta-like isoform X1 [K05175]
- 138011792: gamma-aminobutyric acid receptor subunit alpha-6-like isoform X1 [K05175]
- 138011794: gamma-aminobutyric acid receptor subunit alpha-6-like isoform X1 [K05175]
- 137997624: gamma-aminobutyric acid receptor subunit beta-3-like isoform X1 [K05181]
- 137999200: gamma-aminobutyric acid receptor subunit beta-1-like [K05181]
- 138004972: uncharacterized protein [K05181]
- 138006147: gamma-aminobutyric acid receptor subunit beta-like [K05181]
- 138006480: gamma-aminobutyric acid receptor subunit beta-2-like isoform X1 [K05181]
- 138008045: gamma-aminobutyric acid receptor subunit beta-3-like isoform X1 [K05181]
- 138008046: gamma-aminobutyric acid receptor subunit beta-1-like [K05181]
- 138008053: gamma-aminobutyric acid receptor subunit beta-like [K05181]
- 138011779: gamma-aminobutyric acid receptor subunit alpha-1-like [K05181]
- 138013419: gamma-aminobutyric acid receptor subunit beta-3-like [K05181]
- 137970267: gamma-aminobutyric acid receptor subunit alpha-6-like [K05186]
- 137970907: glycine receptor subunit alpha-2-like isoform X1 [K05186]
- 137971515: gamma-aminobutyric acid receptor subunit gamma-2-like [K05186]
- 137973938: gamma-aminobutyric acid receptor subunit rho-1-like [K05190]
- 137969882: gamma-aminobutyric acid receptor subunit theta [K05192]
- 137997280: arginine-glutamic acid dipeptide repeats protein [K05628]
- 138006350: catenin alpha [K05691]
- 138010871: LOW QUALITY PROTEIN: actin-15B-like [K05692]
- 137981208: actinin alpha 1/4 [K05699]
- 138000089: vinculin [K05700]
- 137997045: afadin [K05702]
- 137974751: focal adhesion kinase 1 [K05725; EC 2.7.10.2]
- 137986705: guanine nucleotide exchange factor VAV [K05730]
- 137978692: enabled [K05746]
- 138000611: cytoplasmic FMR1 interacting protein [K05749]
- 138002957: NCK-associated protein 1 [K05750]
- 138013344: abl interactor 2 [K05751]
- 137993177: actin related protein 2/3 complex, subunit 5 [K05754]
- 138009800: actin related protein 2/3 complex, subunit 4 [K05755]
- 137977461: actin related protein 2/3 complex, subunit 3 [K05756]
- 137970378: actin related protein 2/3 complex, subunit 1A/1B [K05757]
- 137967338: actin related protein 2/3 complex, subunit 2 [K05758]
- 137978735: MAGUK p55 subfamily member 5 [K06091]
- 137973138: multiple PDZ domain protein-like [K06095]
- 137982512: presenilin enhancer 2 [K06170]
- 137983094: nicastrin [K06171]
- 138002288: gamma-secretase subunit APH-1 [K06172]
- 137970419: serine\/threonine-protein phosphatase PP1-beta-like [K06269; EC 3.1.3.16]
- 137975451: serine\/threonine-protein phosphatase PP1-gamma catalytic subunit A [K06269; EC 3.1.3.16]
- 137975486: serine\/threonine-protein phosphatase PP1-gamma catalytic subunit A [K06269; EC 3.1.3.16]
- 137978469: serine\/threonine-protein phosphatase PP1-beta catalytic subunit-like isoform X1 [K06269; EC 3.1.3.16]
- 137980070: serine\/threonine-protein phosphatase PP1-beta catalytic subunit isoform X1 [K06269; EC 3.1.3.16]
- 137973071: cadherin-23-like [K06813]
- 138007396: Ras-related protein R-Ras2 [K07830]
- 137997100: serine/threonine-protein kinase LATS1/2 [K08791; EC 2.7.11.1]
- 137983804: myosin VIIa [K10359]
- 137973238: erbb2-interacting protein [K12796]
- 138000305: protocadherin delta 1 [K16498]
- 138000378: protocadherin Fat 1/3 [K16506]
- 138000220: protocadherin Fat 4 [K16669]
- 137977609: merlin [K16684]
- 138000619: protein KIBRA [K16685]
- 137978388: scaffold protein salvador [K16686]
- 137982665: transcriptional coactivator YAP1 [K16687]
- 137980453: actin-related protein 2 [K17260]
- 137974668: Rho-associated protein kinase 2 [K17388; EC 2.7.11.39]
- 137985574: actin-related protein 3 [K18584]
- 137971950: harmonin [K21877]
- 137970032: Usher syndrome type-1G protein [K21878]
- 137969449: transmembrane channel-like protein 7 [K21988]
- 137971197: transmembrane channel-like protein 7 isoform X1 [K21988]
- 137976167: transmembrane channel-like protein 7 isoform X1 [K21988]
- 137990899: transmembrane channel-like protein 3 [K21988]
- 138006234: transmembrane channel-like protein 7 [K21988]
- 138005513: catenin delta-2 [K23491]
- 137997112: calcium and integrin-binding protein 2 [K23837]
- 137983069: LHFPL tetraspan subfamily member 6 protein-like [K23893]
- 138000696: LHFPL tetraspan subfamily member 3 protein-like [K23893]
- 138007674: LHFPL tetraspan subfamily member 2a protein-like [K23893]
